A KEGG organism pathway
Organism: Sphingobium amiense (Prokaryotes > Bacteria > Alphaproteobacteria > Sphingobium)
The steps and any description are KEGG's general ones. This genome's genes are matched to them by orthology.

[Genes]
SAMIE_1RR0010: 16S ribosomal RNA [K01977]
SAMIE_1RR0040: 16S ribosomal RNA [K01977]
SAMIE_1RR0020: 23S ribosomal RNA [K01980]
SAMIE_1RR0050: 23S ribosomal RNA [K01980]
SAMIE_1RR0030: 5S ribosomal RNA [K01985]
SAMIE_1RR0060: 5S ribosomal RNA [K01985]
SAMIE_1013670: 30S ribosomal protein S1 [K02945]
SAMIE_1009510: 30S ribosomal protein S2 [K02967]
SAMIE_1025130: 30S ribosomal protein S3 [K02982]
SAMIE_1012360: 30S ribosomal protein S4 [K02986]
SAMIE_1025040: 30S ribosomal protein S5 [K02988]
SAMIE_1004290: 30S ribosomal protein S6 [K02990]
SAMIE_1025220: 30S ribosomal protein S7 [K02992]
SAMIE_1025070: 30S ribosomal protein S8 [K02994]
SAMIE_1002380: 30S ribosomal protein S9 [K02996]
SAMIE_1025190: 30S ribosomal protein S10 [K02946]
SAMIE_1035420: 30S ribosomal protein S11 [K02948]
SAMIE_1025230: 30S ribosomal protein S12 [K02950]
SAMIE_1035430: 30S ribosomal protein S13 [K02952]
SAMIE_1025080: 30S ribosomal protein S14 [K02954]
SAMIE_1022240: 30S ribosomal protein S16 [K02959]
SAMIE_1017720: 50S ribosomal protein L1 [K02863]
SAMIE_1025150: 50S ribosomal protein L2 [K02886]
SAMIE_1025180: 50S ribosomal protein L3 [K02906]
SAMIE_1025170: 50S ribosomal protein L4 [K02926]
SAMIE_1025090: 50S ribosomal protein L5 [K02931]
SAMIE_1025060: 50S ribosomal protein L6 [K02933]
SAMIE_1004280: 50S ribosomal protein L9 [K02939]
SAMIE_1021270: 50S ribosomal protein L10 [K02864]
SAMIE_1017710: 50S ribosomal protein L11 [K02867]
SAMIE_1021280: 50S ribosomal protein L7/L12 [K02935]
SAMIE_1002370: 50S ribosomal protein L13 [K02871]
SAMIE_1025110: 50S ribosomal protein L14 [K02874]
SAMIE_1025000: 50S ribosomal protein L15 [K02876]
SAMIE_1025120: 50S ribosomal protein L16 [K02878]
SAMIE_1035400: 50S ribosomal protein L17 [K02879]
SAMIE_1025050: 50S ribosomal protein L18 [K02881]
SAMIE_1022200: 50S ribosomal protein L19 [K02884]
SAMIE_1028230: 50S ribosomal protein L20 [K02887]
SAMIE_1025140: 50S ribosomal protein L22 [K02890]
SAMIE_1025160: 50S ribosomal protein L23 [K02892]
SAMIE_1025100: 50S ribosomal protein L24 [K02895]
SAMIE_1006580: 50S ribosomal protein L25 [K02897]
SAMIE_1009620: 50S ribosomal protein L31 [K02909]

This pathway is Ribosome - Sphingobium amiense.
KEGG pathway sami03010
Class: Genetic Information Processing > Translation
